Hexose metabolism in Alteraurantiacibacter buctensis

Class: Carbohydrate metabolism. Proteins placed by automatic annotation (unreviewed entries).

Member: aldose 1-epimerase (EC 5.1.3.3). Genes: GRI99_04150 (A0A844YR48)
  alpha-D-glucose = beta-D-glucose [RHEA:10264]
